Organism: Ananas comosus
Source: MapMan bin assignment (PLAZA 5.0)

Component (1):
LOC109723207

Component TML (1):
LOC109720439

Component LOLITA (1):
LOC109727813

Component TWD40 (4):
- Aco017977
- Aco025319
- Aco029566
- LOC109717272 (uncharacterized LOC109717272)

Component TASH3 (1):
Aco020667

Component CAP1/ECA4 (2):
Aco010946 LOC109723996

Component EH (2):
- Aco009201
- LOC109713820 (actin cytoskeleton-regulatory complex protein pan1-like)

MapMan bin: Vesicle trafficking > post-Golgi trafficking > clathrin coated vesicle (CCV) machinery > TPLATE cargo co-adaptor complex
Identifier: 22.3.1.7
Parent bin: Vesicle trafficking > post-Golgi trafficking > clathrin coated vesicle (CCV) machinery
Child terms with annotated genes: Vesicle trafficking > post-Golgi trafficking > clathrin coated vesicle (CCV) machinery > TPLATE cargo co-adaptor complex > component TPLATE (1); Vesicle trafficking > post-Golgi trafficking > clathrin coated vesicle (CCV) machinery > TPLATE cargo co-adaptor complex > component TML (1); Vesicle trafficking > post-Golgi trafficking > clathrin coated vesicle (CCV) machinery > TPLATE cargo co-adaptor complex > component LOLITA (1); Vesicle trafficking > post-Golgi trafficking > clathrin coated vesicle (CCV) machinery > TPLATE cargo co-adaptor complex > component TWD40 (4); Vesicle trafficking > post-Golgi trafficking > clathrin coated vesicle (CCV) machinery > TPLATE cargo co-adaptor complex > component TASH3 (1); Vesicle trafficking > post-Golgi trafficking > clathrin coated vesicle (CCV) machinery > TPLATE cargo co-adaptor complex > component CAP1/ECA4 (2); Vesicle trafficking > post-Golgi trafficking > clathrin coated vesicle (CCV) machinery > TPLATE cargo co-adaptor complex > component EH (2)
